# Pantothenate and CoA biosynthesis - Streptomyces cyaneofuscatus
KEGG pathway scye00770
Organism: Streptomyces cyaneofuscatus (Prokaryotes > Bacteria > Actinomycetota > Streptomyces)
Genes are placed on KEGG's reference pathway by orthology. The organism may not use every step.
Class: Metabolism > Metabolism of cofactors and vitamins

[Coenzyme A biosynthesis, pantothenate => CoA (module M00120, complete in this genome)]
1. Pantothenate => D-4'-Phosphopantothenate. ATP + Pantothenate <=> ADP + D-4'-Phosphopantothenate (R03018, EC 2.7.1.33). Catalysed by type I pantothenate kinase: coaA (R2B67_13290); type III pantothenate kinase: R2B67_20335.
2. D-4'-Phosphopantothenate => (R)-4'-Phosphopantothenoyl-L-cysteine. CTP + D-4'-Phosphopantothenate + L-Cysteine <=> CMP + Diphosphate + (R)-4'-Phosphopantothenoyl-L-cysteine (R04231, EC 6.3.2.5). Catalysed by phosphopantothenoylcysteine decarboxylase / phosphopantothenate---cysteine ligase: coaBC (R2B67_31315).
3. (R)-4'-Phosphopantothenoyl-L-cysteine => Pantetheine 4'-phosphate. (R)-4'-Phosphopantothenoyl-L-cysteine <=> Pantetheine 4'-phosphate + CO2 (R03269, EC 4.1.1.36). Catalysed by phosphopantothenoylcysteine decarboxylase / phosphopantothenate---cysteine ligase: coaBC.
4. Pantetheine 4'-phosphate <=> Dephospho-CoA. ATP + Pantetheine 4'-phosphate <=> Diphosphate + Dephospho-CoA (R03035, EC 2.7.7.3). Catalysed by pantetheine-phosphate adenylyltransferase: coaD (R2B67_08320).
5. Dephospho-CoA => CoA. ATP + Dephospho-CoA <=> ADP + CoA (R00130, EC 2.7.1.24). Catalysed by dephospho-CoA kinase: coaE (R2B67_28675).

[Pantothenate biosynthesis, valine/L-aspartate => pantothenate (module M00119, partly present)]
1. L-Valine <=> 3-Methyl-2-oxobutanoic acid. L-Valine + 2-Oxoglutarate <=> 3-Methyl-2-oxobutanoic acid + L-Glutamate (R01214, EC 2.6.1.42). Catalysed by branched-chain amino acid aminotransferase: R2B67_08745, R2B67_30975.
2. 3-Methyl-2-oxobutanoic acid => 2-Dehydropantoate. 5,10-Methylenetetrahydrofolate + 3-Methyl-2-oxobutanoic acid + H2O <=> Tetrahydrofolate + 2-Dehydropantoate (R01226, EC 2.1.2.11). Catalysed by 3-methyl-2-oxobutanoate hydroxymethyltransferase: panB (R2B67_27215).
3. 2-Dehydropantoate <=> (R)-Pantoate. Reaction R02472. No gene is listed for this step.
4. New starting compound: L-Aspartate => beta-Alanine. L-Aspartate <=> beta-Alanine + CO2 (R00489, EC 4.1.1.11). Catalysed by aspartate 1-decarboxylase: R2B67_02245, R2B67_02645; tyrosine decarboxylase / aspartate 1-decarboxylase: mfnA (R2B67_12040).
5. (R)-Pantoate + beta-Alanine => Pantothenate. ATP + (R)-Pantoate + beta-Alanine <=> AMP + Diphosphate + Pantothenate (R02473, EC 6.3.2.1). Catalysed by pantoate--beta-alanine ligase: panC (R2B67_20320).

[Further reactions]
  3-Aminopropanal => beta-Alanine. 3-Aminopropanal + NAD+ + H2O <=> beta-Alanine + NADH + H+ (R00904, EC 1.2.1.3). Catalysed by aldehyde dehydrogenase (NAD+): R2B67_12420, R2B67_20125, R2B67_20765, R2B67_26860, R2B67_30080, R2B67_31365.
  CoA + Apo-[acyl-carrier protein] => Acyl-carrier protein + Adenosine 3',5'-bisphosphate. CoA + Apo-[acyl-carrier protein] <=> Adenosine 3',5'-bisphosphate + Acyl-carrier protein (R01625, EC 2.7.8.7, 2.7.8.-). Catalysed by holo-[acyl-carrier protein] synthase: R2B67_13180, R2B67_19980; 4'-phosphopantetheinyl transferase: R2B67_20025, R2B67_24780.
  Pyruvate => (S)-2-Acetolactate. (S)-2-Acetolactate + CO2 <=> 2 Pyruvate (R00226, EC 2.2.1.6). Catalysed by acetolactate synthase I/II/III large subunit: ilvB (R2B67_00070), R2B67_00290, R2B67_08835, R2B67_24265; acetolactate synthase I/III small subunit: ilvN (R2B67_08830).
  (S)-2-Acetolactate => (R)-2,3-Dihydroxy-3-methylbutanoate. (R)-2,3-Dihydroxy-3-methylbutanoate + NADP+ <=> (S)-2-Acetolactate + NADPH + H+ (R04439, EC 1.1.1.86). Catalysed by ketol-acid reductoisomerase: ilvC (R2B67_08825).
  (R)-2,3-Dihydroxy-3-methylbutanoate => 3-Methyl-2-oxobutanoic acid. (R)-2,3-Dihydroxy-3-methylbutanoate <=> 3-Methyl-2-oxobutanoic acid + H2O (R04441, EC 4.2.1.9). Catalysed by dihydroxy-acid dehydratase: ilvD (R2B67_20455).
  5,6-Dihydrouracil => 3-Ureidopropionate. 5,6-Dihydrouracil + H2O <=> 3-Ureidopropionate (R02269, EC 3.5.2.2). Catalysed by dihydropyrimidinase: hydA (R2B67_04805).
  3-Ureidopropionate => beta-Alanine. 3-Ureidopropionate + H2O <=> beta-Alanine + CO2 + Ammonia (R00905, EC 3.5.1.6). Catalysed by beta-ureidopropionase: R2B67_04815; beta-ureidopropionase / N-carbamoyl-L-amino-acid hydrolase: R2B67_22400.
  Pantetheine => Pantetheine 4'-phosphate. ATP + Pantetheine <=> ADP + Pantetheine 4'-phosphate (R02971, EC 2.7.1.33). Catalysed by type I pantothenate kinase: coaA; type III pantothenate kinase: R2B67_20335.
  N-((R)-Pantothenoyl)-L-cysteine => (R)-4'-Phosphopantothenoyl-L-cysteine. ATP + N-((R)-Pantothenoyl)-L-cysteine <=> ADP + (R)-4'-Phosphopantothenoyl-L-cysteine (R04391, EC 2.7.1.33). Catalysed by type I pantothenate kinase: coaA; type III pantothenate kinase: R2B67_20335.

[Modules complete in this genome]
  Valine/isoleucine biosynthesis, pyruvate => valine / 2-oxobutanoate => isoleucine (M00019)
  Coenzyme A biosynthesis, pantothenate => CoA (M00120)
